A KEGG organism pathway
Organism: Salvelinus namaycush (lake trout) (Eukaryotes > Animals > Fishes > other Teleostei)
The steps and any description are KEGG's general ones. This genome's genes are matched to them by orthology.

## Genes
* pold1 (120043775): DNA polymerase delta catalytic subunit [K02327; EC 2.7.7.7]
* pold2 (120063386): DNA polymerase delta subunit 2 [K02328]
* 120031997: single-stranded DNA-binding protein, mitochondrial-like isoform X1 [K03111]
* 120049889: single-stranded DNA-binding protein, mitochondrial-like [K03111]
* 120056612: DNA polymerase delta subunit 3-like [K03504]
* pold4 (120035009): DNA polymerase delta subunit 4 [K03505]
* 120034432: proliferating cell nuclear antigen [K04802]
* 120063247: proliferating cell nuclear antigen-like [K04802]
* 120018185: replication protein A 70 kDa DNA-binding subunit-like [K07466]
* 120028892: replication protein A 70 kDa DNA-binding subunit-like [K07466]
* mlh1 (120017509): DNA mismatch repair protein Mlh1 [K08734]
* msh2 (120029538): DNA mismatch repair protein Msh2 [K08735]
* msh3 (120044139): DNA mismatch repair protein Msh3 [K08736]
* msh6 (120029462): DNA mismatch repair protein Msh6 [K08737]
* mlh3 (120023411): DNA mismatch repair protein Mlh3 [K08739]
* 120030871: replication protein A 32 kDa subunit-like [K10739]
* 120048313: replication protein A 32 kDa subunit-like isoform X1 [K10739]
* rpa3 (120022515): replication protein A 14 kDa subunit isoform X1 [K10740]
* 120027337: replication protein A 14 kDa subunit-like [K10740]
* exo1 (120017616): exonuclease 1 [K10746; EC 3.1.-.-]
* lig1 (120056168): DNA ligase 1 isoform X1 [K10747; EC 6.5.1.1, 6.5.1.6, 6.5.1.7]
* 120051838: replication factor C subunit 4-like isoform X1 [K10755]
* 120054869: replication factor C subunit 4-like isoform X1 [K10755]
* 120056492: replication factor C subunit 2-like [K10755]
* 120063408: replication factor C subunit 5-like [K10756]
* pms2 (120029490): mismatch repair endonuclease PMS2 isoform X1 [K10858]

The pathway described above: Mismatch repair - Salvelinus namaycush (lake trout)
KEGG pathway snh03430
Class: Genetic Information Processing > Replication and repair
